MapMan bin: Protein modification > targeting peptide maturation > endomembrane system > gamma secretase complex > catalytic component PS
Species: Petunia axillaris
Database: MapMan bin assignment (PLAZA 5.0)
Identifier: 18.11.1.5.1
Parent bin: Protein modification > targeting peptide maturation > endomembrane system > gamma secretase complex

Genes assigned to this bin (2):
- Peaxi162Scf00153g00091
- Peaxi162Scf00201g00337
